Organism: Marinagarivorans cellulosilyticus GE09, genome GCF_021655555.1 (Gammaproteobacteria); 11 of 11 orthologous groups of one pathway present.

- MurA, UDP-N-acetylglucosamine enolpyruvyl transferase (COG0766; EC 2.5.1.7): MARGE09_RS09280 (WP_236987054.1, 421 aa)
  phosphoenolpyruvate + UDP-N-acetyl-alpha-D-glucosamine = UDP-N-acetyl-3-O-(1-carboxyvinyl)-alpha-D-glucosamine + phosphate
- MurB, UDP-N-acetylmuramate dehydrogenase (COG0812; 1.3.1.98): MARGE09_RS19500 (WP_236984812.1, 343 aa)
  UDP-N-acetyl-alpha-D-muramate + NADP(+) = UDP-N-acetyl-3-O-(1-carboxyvinyl)-alpha-D-glucosamine + NADPH + H(+)
- MurC, UDP-N-acetylmuramate-alanine ligase (COG0773; EC 6.3.2.8): MARGE09_RS08950 (WP_236986990.1, 451 aa), MARGE09_RS10535 (WP_236987290.1, 483 aa)
  UDP-N-acetyl-alpha-D-muramate + L-alanine + ATP = UDP-N-acetyl-alpha-D-muramoyl-L-alanine + ADP + phosphate + H(+)
- MurD, UDP-N-acetylmuramoylalanine-D-glutamate ligase (COG0771; EC 6.3.2.9): MARGE09_RS10520 (WP_236987287.1, 447 aa)
  UDP-N-acetyl-alpha-D-muramoyl-L-alanine + D-glutamate + ATP = UDP-N-acetyl-alpha-D-muramoyl-L-alanyl-D-glutamate + ADP + phosphate + H(+)
- MurE, UDP-N-acetylmuramyl tripeptide synthase (COG0769; EC 6.3.2.13): MARGE09_RS10505 (WP_236987284.1, 506 aa)
  UDP-N-acetyl-alpha-D-muramoyl-L-alanyl-D-glutamate + meso-2,6-diaminopimelate + ATP = UDP-N-acetyl-alpha-D-muramoyl-L-alanyl-gamma-D-glutamyl-meso-2,6-diaminopimelate + ADP + phosphate + H(+)
- MurF, UDP-N-acetylmuramyl pentapeptide synthase (COG0770; EC 6.3.2.10): MARGE09_RS10510 (WP_236987285.1, 471 aa)
  UDP-N-acetyl-alpha-D-muramoyl-L-alanyl-gamma-D-glutamyl-L-lysine + D-alanyl-D-alanine + ATP = UDP-N-acetyl-alpha-D-muramoyl-L-alanyl-gamma-D-glutamyl-L-lysyl-D-alanyl-D-alanine + ADP + phosphate + H(+)
- Rfe, UDP-N-acetylmuramyl pentapeptide phosphotransferase/UDP-N-acetylglucosamine-1-phosphate transferase (COG0472; EC 2.7.8.13): MARGE09_RS10515 (WP_236987286.1, 360 aa), MARGE09_RS13160 (WP_236987368.1, 354 aa)
  UDP-N-acetyl-alpha-D-muramoyl-L-alanyl-gamma-D-glutamyl-L-lysyl-D-alanyl-D-alanine + di-trans,octa-cis-undecaprenyl phosphate = Mur2Ac(oyl-L-Ala-gamma-D-Glu-L-Lys-D-Ala-D-Ala)-di-trans,octa-cis-undecaprenyl diphosphate + UMP
- MurG, UDP-N-acetylglucosamine:LPS N-acetylglucosamine transferase (COG0707; EC 2.4.1.227): MARGE09_RS10530 (WP_236987289.1, 373 aa)
  Mur2Ac(oyl-L-Ala-gamma-D-Glu-L-Lys-D-Ala-D-Ala)-di-trans,octa-cis-undecaprenyl diphosphate + UDP-N-acetyl-alpha-D-glucosamine = beta-D-GlcNAc-(1->4)-Mur2Ac(oyl-L-Ala-gamma-D-Glu-L-Lys-D-Ala-D-Ala)-di-trans,octa-cis-undecaprenyl diphosphate + UDP + H(+)
- MurI, Glutamate racemase (COG0796; EC 5.1.1.3): MARGE09_RS17500 (WP_236984149.1, 282 aa)
  L-glutamate = D-glutamate
- DdlA, D-alanine-D-alanine ligase (COG1181; EC 6.3.2.4): MARGE09_RS10540 (WP_236987291.1, 316 aa)
  2 D-alanine + ATP = D-alanyl-D-alanine + ADP + phosphate + H(+)
- Alr, Alanine racemase (COG0787; EC 5.1.1.1): MARGE09_RS01620 (WP_236985625.1, 369 aa)
  L-alanine = D-alanine

Pathway or system: Mureine biosynthesis.
